Organism: Mus musculus (translated from human by orthology)

Regulation collected from pathway and interaction resources:
Myc (Myc proto-oncogene protein) activates [this gene product] [SPIKE; PMID 17093053]
Signalling regulators without a cited paper, each acts on [this gene product]: Cdk2 [HPRD, PhosphoSite, iPTMnet, phosphoELM]

Target: D030056L22Rik
Identifier: Q8VCE4
Protein name: Uncharacterized protein C9orf40 homolog